Organism: Caldicellulosiruptor hydrothermalis 108. Proteins placed by automatic annotation (unreviewed entries).

Sub-pathway: D-xylulose 5-phosphate from L-arabinose (bacterial route)
Step 2 of 3: ribulokinase (EC 2.7.1.16). Genes: araB (Calhy_0538, E4QCR0)
  D-ribulose + ATP = D-ribulose 5-phosphate + ADP + H(+) [RHEA:17601]
  L-ribulose + ATP = L-ribulose 5-phosphate + ADP + H(+) [RHEA:22072]

Pathway: L-arabinose degradation via L-ribulose (carbohydrate degradation) in Caldicellulosiruptor hydrothermalis 108.
